superpathway of phospholipid biosynthesis II (plants)

Organism: Arabidopsis thaliana Ler
Source: LerCyc enzyme list, placed on PMN pathways by enzyme name (computationally predicted pathway/genome database)

Identifier: PHOSLIPSYN2-PWY
Synonyms: phosphoglyceride biosynthesis
Pathway class: Phospholipid Biosynthesis
Evidence in the reference record: author statement

Summary (from the reference record of this pathway):
Phospholipids are the major structural components of biological membranes. Some phospholipids (i.e. phosphatidylinositol) also serve as important lipid-signaling molecules. In plants, phospholipids predominate extra-chloroplast membranes including the plasma membrane, mitochondria membrane, endoplasmic reticulum, and microsomal membrane, with phosphatidylcholine and phosphatidylethanolamine being the major constituents. On the other hand, glycolipids predominate chloroplast envolope and thylakoid membranes. Phosphatidylglycerol is the only phospholipid found in chloroplast thylakoids, and is critical for the structural and functional integrity of the thylakoid membranes. Phospholipids are mostly synthesized in the endoplasmic reticulum membrane. Once synthesized, they are transported to other phospholipid containing membranes. However, genetic and biochemical evidence has demonstrated that phosphatidylglycerol can be synthesized in the plastids[PMID 16774646]. In addition, mitochondria also contain enzymes for phospholipid synthesis, thus we cannot rule out the possibility that phospholipids can be synthesized there.

Reaction steps:
[CDP-diacylglycerol biosynthesis I]
1. glycerone phosphate + NAD(P)H + H+ => sn-glycerol 3-phosphate + NAD(P)+ (EC 1.1.1.94; GLYC3PDEHYDROGBIOSYN-RXN)
   no enzyme is linked to this step in the database
2. an acyl-CoA + sn-glycerol 3-phosphate => a 2-lysophosphatidate + coenzyme A (EC 2.3.1.15; RXN-1381)
   enzyme: acyl-CoA:sn-glycerol-3-phosphate 1-O-acyltransferase, encoded by GENE-AXX17_AT4G00530, GENE-AXX17_AT5G05590, GENE-AXX17_AT1G01530, GENE-AXX17_AT1G06150, GENE-AXX17_AT4G02430, GENE-AXX17_AT2G34960, GENE-AXX17_AT3G11210, GENE-AXX17_AT1G00680, GENE-AXX17_AT5G60080, GENE-AXX17_AT1G32940, GENE-AXX17_AT3G11340
3. an acyl-CoA + a 2-lysophosphatidate => a phosphatidate + coenzyme A (EC 2.3.1.51; RXN-1623)
   enzyme: acyl-CoA:1-acyl-sn-glycerol-3-phosphate 2-O-acyltransferase, encoded by GENE-AXX17_AT1G45450, GENE-AXX17_AT5G39710, GENE-AXX17_AT1G69410, GENE-AXX17_AT3G52240, GENE-AXX17_AT4G27980, GENE-AXX17_AT4G35050, GENE-AXX17_AT3G20050, GENE-AXX17_AT1G68510, GENE-AXX17_AT1G58270
4. CTP + a phosphatidate + H+ => a CDP-diacylglycerol + diphosphate (EC 2.7.7.41; CDPDIGLYSYN-RXN)
   enzyme: CTP:phosphatidate cytidyltransferase, encoded by GENE-AXX17_AT4G25970, GENE-AXX17_AT3G41620, GENE-AXX17_AT2G42720, GENE-AXX17_AT1G55730, GENE-AXX17_AT3G55010, GENE-AXX17_AT4G30920
[phosphatidylglycerol biosynthesis II (non-plastidic)]
5. a CDP-diacylglycerol + sn-glycerol 3-phosphate => CMP + a phosphatidylglycerophosphate + H+ (EC 2.7.8.5; PHOSPHAGLYPSYN-RXN)
   enzyme: phosphatidylglycerophosphate synthase, encoded by GENE-AXX17_AT3G49580, GENE-AXX17_AT2G36200
6. a phosphatidylglycerophosphate + H2O => a phosphatidylglycerol + phosphate (EC 3.1.3.27; PGPPHOSPHA-RXN)
   enzyme: phosphatidylglycerophosphatase, encoded by GENE-AXX17_AT3G53380
[CDP-diacylglycerol biosynthesis II]
7. an acyl-[acyl-carrier protein] + sn-glycerol 3-phosphate => a 2-lysophosphatidate + a soluble [acyl-carrier protein] (EC 2.3.1.15; RXN-10462)
   enzyme: acyl-acp:sn-glycerol-3-phosphate 1-O-acyltransferase, encoded by GENE-AXX17_AT4G00530, GENE-AXX17_AT5G05590, GENE-AXX17_AT1G01530, GENE-AXX17_AT1G06150, GENE-AXX17_AT4G02430, GENE-AXX17_AT2G34960, GENE-AXX17_AT3G11210, GENE-AXX17_AT1G00680, GENE-AXX17_AT5G60080, GENE-AXX17_AT1G32940, GENE-AXX17_AT3G11340
   follows step 1
8. a 2-lysophosphatidate + an acyl-[acyl-carrier protein] => a phosphatidate + a soluble [acyl-carrier protein] (EC 2.3.1.51; 1-ACYLGLYCEROL-3-P-ACYLTRANSFER-RXN)
   no enzyme is linked to this step in the database
[phosphatidylethanolamine biosynthesis II]
9. H+ + L-serine => ethanolamine + CO2 (EC 4.1.1; RXN-5641)
   no enzyme is linked to this step in the database
10. ethanolamine + ATP => H+ + O-phosphoethanolamine + ADP (EC 2.7.1.82; ETHANOLAMINE-KINASE-RXN)
   enzyme: ethanolamine kinase, encoded by GENE-AXX17_AT1G68690, GENE-AXX17_AT1G65810, GENE-AXX17_AT4G10940, GENE-AXX17_AT2G22710, GENE-AXX17_AT1G34990
11. H+ + O-phosphoethanolamine + CTP => CDP-ethanolamine + diphosphate (EC 2.7.7.14; 2.7.7.14-RXN)
   enzyme: ethanolamine-phosphate cytidylyltransferase, encoded by GENE-AXX17_AT2G35540
12. a 1,2-diacyl-sn-glycerol + CDP-ethanolamine => a phosphatidylethanolamine + CMP + H+ (EC 2.7.8.1; ETHANOLAMINEPHOSPHOTRANSFERASE-RXN)
   enzyme: 1,2-diacyl-sn-glycerol ethanolaminephosphotransferase, encoded by GENE-AXX17_AT3G27560, GENE-AXX17_AT1G14040
[phosphatidylserine and phosphatidylethanolamine biosynthesis I]
13. a CDP-diacylglycerol + L-serine => CMP + a phosphatidylserine + H+ (EC 2.7.8.8; PHOSPHASERSYN-RXN)
   enzyme: phosphatidylserine synthase, encoded by GENE-AXX17_AT1G15800
14. a phosphatidylserine + H+ => a phosphatidylethanolamine + CO2 (EC 4.1.1.65; PHOSPHASERDECARB-RXN)
   enzyme: phosphatidylserine decarboxylase, encoded by GENE-AXX17_AT4G19660, GENE-AXX17_AT5G56440, GENE-AXX17_AT4G29960
[phosphatidylcholine biosynthesis I]
15. choline + ATP => H+ + phosphocholine + ADP (EC 2.7.1.32; CHOLINE-KINASE-RXN)
   no enzyme is linked to this step in the database
16. H+ + phosphocholine + CTP => CDP-choline + diphosphate (EC 2.7.7.15; 2.7.7.15-RXN)
   enzyme: CTP:phosphocholine cytidylyltransferase, encoded by GENE-AXX17_AT2G28580, GENE-AXX17_AT4G17560
17. a 1,2-diacyl-sn-glycerol + CDP-choline => a phosphatidylcholine + CMP + H+ (EC 2.7.8.2; RXN-5781)
   enzyme: diacylglycerol cholinephosphotransferase, encoded by GENE-AXX17_AT3G27560, GENE-AXX17_AT1G14040
[phosphatidylcholine biosynthesis II]
18. S-adenosyl-L-methionine + O-phosphoethanolamine => H+ + S-adenosyl-L-homocysteine + N-methylethanolamine phosphate (EC 2.1.1.103; 2.1.1.103-RXN)
   enzyme: phosphoethanolamine N-methyltransferase, encoded by GENE-AXX17_AT5G13920, GENE-AXX17_AT1G67830, GENE-AXX17_AT1G03710, GENE-AXX17_AT1G42710, GENE-AXX17_AT5G05550, GENE-AXX17_AT3G19050
19. S-adenosyl-L-methionine + N-methylethanolamine phosphate => H+ + N-dimethylethanolamine phosphate + S-adenosyl-L-homocysteine (EC 2.1.1.103; RXN-5642)
   no enzyme is linked to this step in the database
20. S-adenosyl-L-methionine + N-dimethylethanolamine phosphate => H+ + phosphocholine + S-adenosyl-L-homocysteine (EC 2.1.1.103; RXN-5643)
   no enzyme is linked to this step in the database
[phosphatidylcholine biosynthesis III]
21. H+ + N-methylethanolamine phosphate + CTP => CDP-N-methylethanolamine + diphosphate (EC 2.7.7.57; 2.7.7.57-RXN)
   no enzyme is linked to this step in the database
   follows step 18
22. CDP-N-methylethanolamine + a 1,2-diacyl-sn-glycerol => a phosphatidyl-N-methylethanolamine + CMP + H+ (EC 2.7.8; RXN4FS-1)
   no enzyme is linked to this step in the database
23. S-adenosyl-L-methionine + a phosphatidyl-N-methylethanolamine => a phosphatidyl-N-dimethylethanolamine + H+ + S-adenosyl-L-homocysteine (EC 2.1.1.71; 2.1.1.71-RXN)
   enzyme: phosphatidyl-N-methylethanolamine N-methyltransferase, encoded by GENE-AXX17_AT3G00790, GENE-AXX17_AT1G75770
24. S-adenosyl-L-methionine + a phosphatidyl-N-dimethylethanolamine => a phosphatidylcholine + S-adenosyl-L-homocysteine + H+ (EC 2.1.1.71; RXN4FS-2)
   no enzyme is linked to this step in the database
[phosphatidylcholine biosynthesis IV]
25. H+ + N-dimethylethanolamine phosphate + CTP => CDP-N-dimethylethanolamine + diphosphate (EC 2.7.7; RXN4FS-3)
   no enzyme is linked to this step in the database
   follows step 19
26. CDP-N-dimethylethanolamine + a 1,2-diacyl-sn-glycerol => a phosphatidyl-N-dimethylethanolamine + CMP + H+ (EC 2.7.8; RXN4FS-4)
   no enzyme is linked to this step in the database
27. a phosphatidylethanolamine + L-serine <=> a phosphatidylserine + ethanolamine (EC 2.7.8.29; RXN-1382)
   no enzyme is linked to this step in the database
28. a CDP-diacylglycerol + myo-inositol => a 1-phosphatidyl-1D-myo-inositol + CMP + H+ (EC 2.7.8.11; 2.7.8.11-RXN)
   enzyme: phosphatidylinositol synthase, encoded by GENE-AXX17_AT4G43910, GENE-AXX17_AT1G62020

Genes (53): GENE-AXX17_AT4G00530, GENE-AXX17_AT5G05590, GENE-AXX17_AT1G01530, GENE-AXX17_AT1G06150, GENE-AXX17_AT4G02430, GENE-AXX17_AT2G34960, GENE-AXX17_AT3G11210, GENE-AXX17_AT1G00680, GENE-AXX17_AT5G60080, GENE-AXX17_AT1G32940, GENE-AXX17_AT3G11340, GENE-AXX17_AT1G45450, GENE-AXX17_AT5G39710, GENE-AXX17_AT1G69410, GENE-AXX17_AT3G52240, GENE-AXX17_AT4G27980, GENE-AXX17_AT4G35050, GENE-AXX17_AT3G20050, GENE-AXX17_AT1G68510, GENE-AXX17_AT1G58270, GENE-AXX17_AT4G25970, GENE-AXX17_AT3G41620, GENE-AXX17_AT2G42720, GENE-AXX17_AT1G55730, GENE-AXX17_AT3G55010, GENE-AXX17_AT4G30920, GENE-AXX17_AT3G49580, GENE-AXX17_AT2G36200, GENE-AXX17_AT3G53380, GENE-AXX17_AT1G68690, GENE-AXX17_AT1G65810, GENE-AXX17_AT4G10940, GENE-AXX17_AT2G22710, GENE-AXX17_AT1G34990, GENE-AXX17_AT2G35540, GENE-AXX17_AT3G27560, GENE-AXX17_AT1G14040, GENE-AXX17_AT1G15800, GENE-AXX17_AT4G19660, GENE-AXX17_AT5G56440, GENE-AXX17_AT4G29960, GENE-AXX17_AT2G28580, GENE-AXX17_AT4G17560, GENE-AXX17_AT5G13920, GENE-AXX17_AT1G67830, GENE-AXX17_AT1G03710, GENE-AXX17_AT1G42710, GENE-AXX17_AT5G05550, GENE-AXX17_AT3G19050, GENE-AXX17_AT3G00790, GENE-AXX17_AT1G75770, GENE-AXX17_AT4G43910, GENE-AXX17_AT1G62020
